Lipoate biosynthesis in Haemophilus influenzae 477

Genome GCF_000931575.1 (Gammaproteobacteria); 2 of 3 orthologous groups present.

- LipA, Lipoate synthase (COG0320; EC 2.8.1.8): NTHI477_RS05205 (WP_011271785.1, 320 aa)
  [[Fe-S] cluster scaffold protein carrying a second [4Fe-4S](2+) cluster] + N(6)-octanoyl-L-lysyl-[protein] + 2 oxidized [2Fe-2S]-[ferredoxin] + 2 S-adenosyl-L-methionine + 4 H(+) = [[Fe-S] cluster scaffold protein] + N(6)-[(R)-dihydrolipoyl]-L-lysyl-[protein] + 4 Fe(3+) + 2 hydrogen sulfide + 2 5'-deoxyadenosine + 2 L-methionine + 2 reduced [2Fe-2S]-[ferredoxin]
- LipB, Lipoate-protein ligase B (COG0321; EC 2.3.1.181): NTHI477_RS05210 (WP_005649858.1, 212 aa)
  octanoyl-[ACP] + L-lysyl-[protein] = N(6)-octanoyl-L-lysyl-[protein] + holo-[ACP] + H(+)
Not found in this genome: LplA (COG0095)
